Organism: Barrientosiimonas endolithica NBRC 110608, genome GCF_030296655.1 (Actinomycetota); 8 of 16 orthologous groups of one pathway present.

- RsmA, 16S rRNA A1518 and A1519 N6-dimethyltransferase RsmA/KsgA/DIM1 (COG0030; EC 2.1.1.182): QUE40_RS01990 (WP_142004184.1, 255 aa), QUE40_RS14385 (WP_289231374.1, 289 aa)
  adenosine(1518)/adenosine(1519) in 16S rRNA + 4 S-adenosyl-L-methionine = N(6)-dimethyladenosine(1518)/N(6)-dimethyladenosine(1519) in 16S rRNA + 4 S-adenosyl-L-homocysteine + 4 H(+)
- RsmB, 16S rRNA C967 or C1407 C5-methylase, RsmB/RsmF family (COG0144; EC 2.1.1.176): QUE40_RS09205 (WP_289232960.1, 542 aa)
  cytidine(967) in 16S rRNA + S-adenosyl-L-methionine = 5-methylcytidine(967) in 16S rRNA + S-adenosyl-L-homocysteine + H(+)
- RsmD, 16S rRNA G966 N2-methylase RsmD (COG0742; EC 2.1.1.171): QUE40_RS11370 (WP_289231026.1, 190 aa)
  guanosine(966) in 16S rRNA + S-adenosyl-L-methionine = N(2)-methylguanosine(966) in 16S rRNA + S-adenosyl-L-homocysteine + H(+)
- RsmE, 16S rRNA U1498 N3-methylase RsmE (COG1385; EC 2.1.1.193): QUE40_RS10305 (WP_289230897.1, 259 aa)
  uridine(1498) in 16S rRNA + S-adenosyl-L-methionine = N(3)-methyluridine(1498) in 16S rRNA + S-adenosyl-L-homocysteine + H(+)
- RsmG, 16S rRNA G527 N7-methylase RsmG (COG0357; EC 2.1.1.170): QUE40_RS17270 (WP_289231758.1, 250 aa)
  guanosine(527) in 16S rRNA + S-adenosyl-L-methionine = N(7)-methylguanosine(527) in 16S rRNA + S-adenosyl-L-homocysteine
- RsmI, 16S rRNA C1402 (ribose-2'-O) methylase RsmI (COG0313; EC 2.1.1.198): QUE40_RS14470 (WP_289231388.1, 282 aa)
  cytidine(1402) in 16S rRNA + S-adenosyl-L-methionine = 2'-O-methylcytidine(1402) in 16S rRNA + S-adenosyl-L-homocysteine + H(+)
- RsuA, 16S rRNA U516 or 23S rRNA U2605 pseudouridylate synthase RsuA (COG1187; EC 5.4.99.19): QUE40_RS08160 (WP_289232837.1, 291 aa)
  uridine(516) in 16S rRNA = pseudouridine(516) in 16S rRNA
- YbeY, 16S rRNA maturation RNase YbeY (COG0319): QUE40_RS10290 (WP_142005561.1, 163 aa)
Not found in this genome: RsmC (COG2813), RmsH (COG0275), RimM (COG0806), IMP4 (COG2136), Nop10 (COG2260), Tsr3 (COG2042), GAR1 (COG3277), RlmE (COG0293)

Pathway or system: 16S rRNA modification.
